Signal amplification

Organism: Canis familiaris
Source: Reactome R-CFA-392518

Inferred computationally, by protein orthology, from the curated human pathway; names of forms and residue numbers follow that pathway's proteins.

Evidence (PubMed): 16543958, 18077812, 12681240, 17059469, 11511514

Parent pathway: Platelet activation, signaling and aggregation
Contains the pathways:
- ADP signalling through P2Y purinoceptor 1
- ADP signalling through P2Y purinoceptor 12
- Thromboxane signalling through TP receptor

Participating genes (sub-pathways included) (30): A0A8I3RYN2, AAMP, GNA11, GNA13, GNA14, GNAI1, GNAI2, GNAI3, GNAQ, GNAT3, GNB1, GNB2, GNB3, GNB4, GNB5, GNG11, GNG13, GNG2, GNG3, GNG4, GNG8, GNGT1, GNGT2, LOC119877015, MAPK14, P2RY1, P2RY12, PLA2G4A, SRC, TBXA2R